Pathway: Glycolysis / Gluconeogenesis - Poseidonibacter lekithochrous
KEGG pathway alk00010
Organism: Poseidonibacter lekithochrous (Prokaryotes > Bacteria > Campylobacterota > Poseidonibacter)
Derived from the reference map by orthology, which does not show that the pathway is active here.
Class: Metabolism > Carbohydrate metabolism

[Gluconeogenesis, oxaloacetate => fructose-6P (module M00003, complete in this genome)]
1) Oxaloacetate => Phosphoenolpyruvate. ATP + Oxaloacetate <=> ADP + Phosphoenolpyruvate + CO2 (R00341, EC 4.1.1.49). Catalysed by phosphoenolpyruvate carboxykinase (ATP): pckA (ALEK_1827).
2) Phosphoenolpyruvate <=> 2-Phospho-D-glycerate. 2-Phospho-D-glycerate <=> Phosphoenolpyruvate + H2O (R00658, EC 4.2.1.11). Catalysed by enolase 1/2/3: eno (ALEK_3287).
3) 2-Phospho-D-glycerate <=> 3-Phospho-D-glycerate (R01518, EC 5.4.2.12). Catalysed by 2,3-bisphosphoglycerate-independent phosphoglycerate mutase: pgm (ALEK_2935).
4) 3-Phospho-D-glycerate <=> 3-Phospho-D-glyceroyl phosphate. ATP + 3-Phospho-D-glycerate <=> ADP + 3-Phospho-D-glyceroyl phosphate (R01512, EC 2.7.2.3). Catalysed by phosphoglycerate kinase: pgk (ALEK_0323).
5) 3-Phospho-D-glyceroyl phosphate <=> D-Glyceraldehyde 3-phosphate. D-Glyceraldehyde 3-phosphate + Orthophosphate + NAD+ <=> 3-Phospho-D-glyceroyl phosphate + NADH + H+ (R01061, EC 1.2.1.12). Catalysed by glyceraldehyde 3-phosphate dehydrogenase (phosphorylating): ALEK_0143, gapA (ALEK_0322).
6) D-Glyceraldehyde 3-phosphate <=> Glycerone phosphate (R01015, EC 5.3.1.1). Catalysed by triosephosphate isomerase (TIM): tpiA (ALEK_0324).
7) Glycerone phosphate + D-Glyceraldehyde 3-phosphate <=> D-Fructose 1,6-bisphosphate. D-Fructose 1,6-bisphosphate <=> Glycerone phosphate + D-Glyceraldehyde 3-phosphate (R01068, EC 4.1.2.13). Catalysed by fructose-bisphosphate aldolase, class II: fbaA (ALEK_0600).
8) D-Fructose 1,6-bisphosphate => D-Fructose 6-phosphate. D-Fructose 1,6-bisphosphate + H2O <=> D-Fructose 6-phosphate + Orthophosphate (R00762, EC 3.1.3.11). Catalysed by fructose-1,6-bisphosphatase I: fbp (ALEK_1835).

[Glycolysis (Embden-Meyerhof pathway), glucose => pyruvate (module M00001, partly present)]
1) alpha-D-Glucose => alpha-D-Glucose 6-phosphate. Reaction R01786 or R02189 or R09085. No gene is listed for this step.
2) alpha-D-Glucose 6-phosphate <=> D-Fructose 6-phosphate (R13199, EC 5.3.1.9). Catalysed by glucose-6-phosphate isomerase: pgi (ALEK_0973).
3) D-Fructose 6-phosphate => D-Fructose 1,6-bisphosphate. ATP + D-Fructose 6-phosphate <=> ADP + D-Fructose 1,6-bisphosphate (R00756, EC 2.7.1.11). Catalysed by 6-phosphofructokinase 1: pfk (ALEK_2213).
4) D-Fructose 1,6-bisphosphate <=> Glycerone phosphate + D-Glyceraldehyde 3-phosphate. Reaction R01068 (fbaA), as in step 7 of module M00003.
5) Glycerone phosphate <=> D-Glyceraldehyde 3-phosphate. Reaction R01015 (tpiA), as in step 6 of module M00003.
6) D-Glyceraldehyde 3-phosphate <=> 3-Phospho-D-glyceroyl phosphate. Reaction R01061 (ALEK_0143, gapA), as in step 5 of module M00003.
7) 3-Phospho-D-glyceroyl phosphate <=> 3-Phospho-D-glycerate. Reaction R01512 (pgk), as in step 4 of module M00003.
8) 3-Phospho-D-glycerate <=> 2-Phospho-D-glycerate. Reaction R01518 (pgm), as in step 3 of module M00003.
9) 2-Phospho-D-glycerate <=> Phosphoenolpyruvate. Reaction R00658 (eno), as in step 2 of module M00003.
10) Phosphoenolpyruvate => Pyruvate. ATP + Pyruvate <=> ADP + Phosphoenolpyruvate (R00200, EC 2.7.1.40). Catalysed by pyruvate kinase: pykF1 (ALEK_1947), pykF2 (ALEK_3066).

[Further reactions]
  Pyruvate <=> Acetyl-CoA. 2 Reduced ferredoxin + Acetyl-CoA + CO2 + 2 H+ <=> 2 Oxidized ferredoxin + Pyruvate + CoA (R01196, EC 1.2.7.1, 1.2.7.11). Catalysed by pyruvate ferredoxin oxidoreductase alpha subunit: porA (ALEK_0218); pyruvate ferredoxin oxidoreductase beta subunit: porB (ALEK_0217); pyruvate ferredoxin oxidoreductase delta subunit: porD (ALEK_0219); pyruvate ferredoxin oxidoreductase gamma subunit: porG (ALEK_0220); 2-oxoglutarate/2-oxoacid ferredoxin oxidoreductase subunit alpha: oorA (ALEK_2475); 2-oxoglutarate/2-oxoacid ferredoxin oxidoreductase subunit beta: oorB (ALEK_2476).
  alpha-D-Glucose 6-phosphate <=> beta-D-Glucose 6-phosphate (R02739, EC 5.3.1.9). Catalysed by glucose-6-phosphate isomerase: pgi.
  alpha-D-Glucose 6-phosphate <=> beta-D-Fructose 6-phosphate (R02740, EC 5.3.1.9). Catalysed by glucose-6-phosphate isomerase: pgi.
  Acetate => Acetyl-CoA. ATP + Acetate + CoA <=> AMP + Diphosphate + Acetyl-CoA (R00235, EC 6.2.1.1). Catalysed by acetyl-CoA synthetase: acs (ALEK_2262), ALEK_2813.
  Acetaldehyde <=> Acetate. Acetaldehyde + NADP+ + H2O <=> Acetate + NADPH + H+ (R00711, EC 1.2.1.-). Catalysed by aldehyde dehydrogenase: aldB (ALEK_0622).
  D-Glucose 1-phosphate <=> alpha-D-Glucose 6-phosphate (R00959, EC 5.4.2.2). Catalysed by phosphoglucomutase: pgmA (ALEK_2794); phosphomannomutase / phosphoglucomutase: ALEK_0034, ALEK_1010.
  Ethanol <=> Acetaldehyde. Ethanol + 2 Ferricytochrome c <=> 2 Ferrocytochrome c + Acetaldehyde + 2 H+ (R05198, EC 1.1.2.8). Catalysed by alcohol dehydrogenase (cytochrome c): ALEK_0614.

[Modules complete in this genome]
  Glycolysis, core module involving three-carbon compounds (M00002)
  Gluconeogenesis, oxaloacetate => fructose-6P (M00003)
  Pyruvate oxidation, pyruvate => acetyl-CoA (M00307)
